# ABC transporters - Enterobacter sp. FY-07
KEGG pathway enf02010
Organism: Enterobacter sp. FY-07 (Prokaryotes > Bacteria > Enterobacteria > Enterobacter)
Projected from a reference pathway through KEGG orthologs, so not all of it need apply to this organism.
Class: Environmental Information Processing > Membrane transport

Interactions and regulation (reference wiring, genes placed by orthology)
Key: -> activation, -| inhibition, => induced expression, =| repressed expression, --- binding, -+- dissociation, ..> indirect effect, -/- lost interaction, ... state change.
Sulfate/Thiosulfate is linked to the complex of cysA + cysW + cysU + AKI40_1420 [cysP] (relation type not given)
Orthophosphate is linked to the complex of pstB + pstA + pstC + pstS (relation type not given)
Nitrate/Nitrite/Cyanate is linked to the complex of AKI40_1027 [nrtC] + AKI40_1026 [nrtB] + AKI40_1025 [nrtA] (relation type not given)
L-Lysine/L-Arginine/L-Ornithine is linked to the complex of AKI40_3236 [argT]/AKI40_1540 [argT] + AKI40_1542 [hisQ] + AKI40_1543 [hisM] + hisP (relation type not given)
L-Glutamine is linked to the complex of glnQ + glnP + glnH (relation type not given)
Orthophosphoric monoester is linked to the complex of AKI40_1128 [phnC] + AKI40_1125 [phnE]/AKI40_1126 [phnE] + AKI40_1127 [phnD] (relation type not given)
L-Histidine is linked to the complex of hisP + AKI40_1542 [hisQ] + AKI40_1543 [hisM] + hisJ (relation type not given)
Lipopolysaccharide is linked to the complex of AKI40_1759 [wzt] + AKI40_1758 [wzm] (relation type not given)
Taurine is linked to the complex of AKI40_4519 [tauC] + AKI40_4520 [tauA] (relation type not given)
Alkanesulfonate is linked to the complex of ssuB/AKI40_1469 [ssuB] + ssuC/AKI40_1470 [ssuC] + ssuA/AKI40_1468 [ssuA] (relation type not given)
L-Arginine is linked to the complex of artP + AKI40_2351 [artQ] + artM + artI + artJ (relation type not given)
L-Glutamate/L-Aspartate is linked to the complex of gltL + gltJ + gltK + gltI (relation type not given)
Spermidine/Putrescine is linked to the complex of potA + AKI40_2647 [potB] + AKI40_2644 [potC] + potD (relation type not given)
Thiamine is linked to the complex of thiQ + thiP + tbpA (relation type not given)
Fe3+ is linked to the complex of AKI40_3166 [afuC] group (AKI40_3166 [afuC], AKI40_0771 [afuC], AKI40_4764 [afuC], AKI40_1136 [afuC]) + AKI40_3164 [afuB] group (AKI40_3164 [afuB], AKI40_0770 [afuB], AKI40_4765 [afuB], AKI40_1135 [afuB]) + AKI40_3165 [afuA] group (AKI40_3165 [afuA], AKI40_0769 [afuA], AKI40_4766 [afuA], AKI40_1134 [afuA]) (relation type not given)
Molybdate is linked to the complex of modF + modC + modB + modA/AKI40_0304 [modA] (relation type not given)
L-Cystine is linked to the complex of yecC + AKI40_1983 [tcyB]/AKI40_4643 [tcyB] + fliY/AKI40_4645 [tcyA] (relation type not given)
L-Amino acid is linked to the complex of AKI40_3129 [aapP]/AKI40_0517 [aapP] + AKI40_3128 [aapM]/AKI40_0518 [aapM] + AKI40_3127 [aapQ]/AKI40_0519 [aapQ] + yhdW/AKI40_3126 [aapJ] (relation type not given)
Lipoprotein is linked to the complex of lolD + AKI40_2640 [lolC_E_F]/AKI40_2638 [lolC_E_F] (relation type not given)
Putrescine is linked to the complex of AKI40_2344 [potI] + potG + AKI40_2341 [potF] + AKI40_2343 [potH] (relation type not given)
Lipopolysaccharide is linked to the complex of yhbG + yjgQ + AKI40_4431 [lptF] (relation type not given)
Maltose/Maltodextrin is linked to the complex of AKI40_4671 [malK] + AKI40_4674 [malG] + malF + malE (relation type not given)
Betaine/Choline/L-Proline is linked to the complex of opuA/proV + AKI40_1472 [proW]/AKI40_1099 [proW] + AKI40_1476 [proX]/AKI40_1098 [proX] (relation type not given)
Betaine/Choline/L-Proline is linked to the complex of AKI40_1690 [opuA]/AKI40_2962 [opuA]/AKI40_0713 [opuA] + AKI40_1689 [opuBD] group (AKI40_1689 [opuBD], AKI40_1691 [opuBD], AKI40_2963 [opuBD], AKI40_2965 [opuBD], AKI40_0714 [opuBD], AKI40_0715 [opuBD]) + yehZ/AKI40_2964 [opuC]/AKI40_0716 [opuC] (relation type not given)
Galactose oligosaccharide/Cyclomaltodextrin/Maltodextrin is linked to AKI40_4671 [malK] (relation type not given)
L-Valine/L-Leucine/L-Isoleucine is linked to the complex of AKI40_0358 [livF]/AKI40_3981 [livF] + livG + livM/AKI40_3979 [livM] + livH/AKI40_3978 [livH] + livK/AKI40_0351 [livK] (relation type not given)
Mannitol/D-Sorbitol is linked to AKI40_4671 [malK] (relation type not given)
D-Methionine is linked to the complex of metN group (metN, AKI40_3810 [metN], AKI40_0900 [metN], AKI40_3857 [metN]) + AKI40_3809 [metI] group (AKI40_3809 [metI], AKI40_0901 [metI], AKI40_4090 [metI], AKI40_3858 [metI]) + metQ group (metQ, AKI40_3811 [metQ], AKI40_0902 [metQ], AKI40_3856 [metQ]) (relation type not given)
Urea is linked to AKI40_2223 [urtE] (relation type not given)
Pectate/D-Galacturonate is linked to the complex of msmX + AKI40_0914 [togN] + AKI40_0915 [togM] + AKI40_0912 [togB] (relation type not given)
Oligopeptide is linked to the complex of AKI40_3345 [oppF] + oppD + AKI40_3347 [oppC] + oppB + oppA/AKI40_2452 [oppA]/AKI40_3284 [oppA] (relation type not given)
Dipeptide/Heme/5-Aminolevulinate is linked to the complex of AKI40_0195 [dppF] + dppD + AKI40_0193 [dppC] + AKI40_0192 [dppB] + AKI40_0191 [dppA]/AKI40_3230 [dppA]/AKI40_3196 [dppA] (relation type not given)
alpha,alpha-Trehalose/Maltose is linked to AKI40_4671 [malK] (relation type not given)
Glutathione is linked to the complex of AKI40_2289 [gsiA] + AKI40_2292 [gsiD] + AKI40_2291 [gsiC] + AKI40_2290 [gsiB] (relation type not given)
Nickel(2+) is linked to the complex of nikE + nikD + AKI40_0301 [nikC] + AKI40_0302 [nikB] + nikA (relation type not given)
Phospholipid is linked to the complex of AKI40_0581 [mlaF] + AKI40_0582 [mlaE] + AKI40_0584 [mlaC] + AKI40_0583 [mlaD] + AKI40_0585 [mlaB] (relation type not given)
Vitamin B12 is linked to the complex of AKI40_2758 [btuD] + btuC + AKI40_4131 [btuF] (relation type not given)
Coelichelin/Fe-enterobactin is linked to the complex of AKI40_3694 [fepB] + AKI40_3696 [fepD] + fepC + AKI40_3697 [fepG] (relation type not given)
Fe(III)hydroxamate is linked to the complex of AKI40_4137 [fhuD] + AKI40_4136 [fhuB] + AKI40_4138 [fhuC] (relation type not given)
Zinc cation is linked to the complex of znuC + znuB + AKI40_3574 [znuA] (relation type not given)
L-Arabinose is linked to the complex of araG + araH + AKI40_1998 [araF] (relation type not given)
Methyl beta-D-galactoside is linked to the complex of mglA + mglC + mglB (relation type not given)
D-Xylose is linked to the complex of AKI40_0162 [xylG] + AKI40_0161 [xylH] + xylF (relation type not given)
AI-2/D-Ribose/D-Xylose is linked to the complex of rbsA/AKI40_4591 [rbsA] + AKI40_4933 [rbsC]/AKI40_4592 [rbsC] + AKI40_4932 [rbsB]/AKI40_4593 [rbsB] (relation type not given)
D-Galactofuranose is linked to the complex of AKI40_4477 [ytfQ] + AKI40_4476 [ytfR] + AKI40_4474 [ytfT]/AKI40_4475 [ytfT] (relation type not given)
Cobalt ion is linked to the complex of AKI40_1801 [cbiQ] + AKI40_1799 [cbiM] + cbiO + cbiN (relation type not given)
Nickel is linked to the complex of AKI40_1801 [cbiQ] + AKI40_1799 [cbiM] + cbiO (relation type not given)
D-Rhamnose is linked to the complex of AKI40_4882 [rhaT] + rhaQ + AKI40_4883 [rhaP] + AKI40_4881 [rhaS] (relation type not given)
sn-Glycerol 3-phosphate is linked to the complex of AKI40_0364 [ugpC]/AKI40_4368 [ugpC] + AKI40_0363 [ugpE]/AKI40_4366 [ugpE] + ugpA/AKI40_4365 [ugpA] + AKI40_0361 [ugpB]/AKI40_4369 [ugpB] (relation type not given)

Genes
AKI40_1420: Sulfate/thiosulfate ABC transporter, periplasmic sulfate/thiosulfate-binding protein [K02048]
AKI40_4865: Sulfate transporter subunit [K23163]
cysU (AKI40_1421): Sulfate transport system permease protein [K02046]
cysW (AKI40_1422): Sulfate ABC transporter, permease protein CysW [K02047]
cysA (AKI40_1423): Sulfate ABC transporter, ATPase subunit [K02045; EC 7.3.2.3]
AKI40_1025: Nitrate ABC superfamily ATP binding cassette transporter, binding protein [K15576]
AKI40_1026: nitrate transporter permease component [K15577]
AKI40_1027: Nitrate ABC transporter, ATPase subunits C and D [K15578; EC 7.3.2.4]
AKI40_4520: Substrate-binding region of ABC-type glycine betaine transport system [K15551]
AKI40_4519: taurine transport system permease protein [K15552]
ssuA (AKI40_2423): Alkanesulfonate transporter subunit [K15553]
AKI40_1468: ABC transporter, periplasmic substrate-binding protein [K15553]
ssuC (AKI40_2421): taurine transport system permease protein [K15554]
AKI40_1470: ABC transporter permease protein [K15554]
ssuB (AKI40_2420): ABC-type nitrate/sulfonate/bicarbonate transport system, ATPase component [K15555; EC 7.6.2.14]
AKI40_1469: ABC nitrate/sulfonate/bicarbonate family transporter, ATPase subunit [K15555; EC 7.6.2.14]
modA (AKI40_2209): Molybdate-binding periplasmic permease protein [K02020]
AKI40_0304: Molybdate transporter [K02020]
modB (AKI40_2210): Molybdate ABC transporter, permease protein [K02018]
modC (AKI40_2211): Molybdate ABC transporter, ATPase subunit [K02017; EC 7.3.2.5]
modF (AKI40_2206): ABC-type molybdenum transport system, ATPase component/photorepair protein PhrA [K05776]
AKI40_3165: ABC transporter, periplasmic substrate-binding protein [K02012]
AKI40_0769: Iron ABC transporter, permease protein, periplasmic iron-binding protein [K02012]
AKI40_4766: Periplasmic substrate-binding protein, ABC-type iron transporter [K02012]
AKI40_1134: ABC transporter, periplasmic substrate-binding protein [K02012]
AKI40_3164: ABC transporter, permease protein [K02011]
AKI40_0770: Iron ABC transporter, permease protein sfuB [K02011]
AKI40_4765: Binding-protein-dependent transport systems inner membrane component [K02011]
AKI40_1135: ABC transporter, permease protein [K02011]
AKI40_3166: ABC transporter related [K02010; EC 7.2.2.7]
AKI40_0771: Iron ABC transporter, ATP-binding protein [K02010; EC 7.2.2.7]
AKI40_4764: ABC transporter related [K02010; EC 7.2.2.7]
AKI40_1136: ABC spermidine/putrescine transporter, ATPase subunit [K02010; EC 7.2.2.7]
tbpA (AKI40_4216): thiamine transporter substrate binding subunit [K02064]
thiP (AKI40_4217): Thiamine/thiamine pyrophosphate ABC transporter, permease protein [K02063]
thiQ (AKI40_4218): ABC transporter, ATPase subunit, ThiQ subfamily [K02062; EC 7.6.2.15]
potD (AKI40_2643): Spermidine/putrescine ABC transporter, periplasmic spermidine/putrescine-binding protein [K11069]
AKI40_2644: Spermidine/putrescine transport system permease protein [K11070]
AKI40_2647: Spermidine/putrescine transport system permease protein [K11071]
potA (AKI40_2649): putrescine/spermidine ABC transporter ATPase protein [K11072; EC 7.6.2.11]
AKI40_2341: Periplasmic putrescine-binding protein [K11073]
AKI40_2344: Spermidine/putrescine transport system permease component [K11074]
AKI40_2343: Putrescine transporter permease component [K11075]
potG (AKI40_2342): Spermidine/putrescine ABC transporter ATPase subunit [K11076; EC 7.6.2.16]
AKI40_1476: Choline ABC transporter, periplasmic binding protein [K02002]
AKI40_1098: Glycine betaine/proline transport system substrate-binding protein [K02002]
AKI40_1472: Choline ABC transporter, permease protein [K02001]
AKI40_1099: ABC-type proline/glycine betaine transport system, permease component [K02001]
opuA (AKI40_1473): ABC proline/glycine betaine transporter, ATPase subunit [K02000; EC 7.6.2.9]
proV (AKI40_1100): Glycine betaine/L-proline ABC transporter, ATPase subunit [K02000; EC 7.6.2.9]
yehZ (AKI40_1688): transport system permease protein [K05845]
AKI40_2964: Periplasmic glycine betaine/choline-binding protein of an ABC-type transport system [K05845]
AKI40_0716: Substrate-binding region of ABC-type glycine betaine transport system [K05845]
AKI40_1689: ABC transporter, quaternary amine uptake family, permease protein [K05846]
AKI40_1691: ABC transporter, quaternary amine uptake transporter family, permease protein [K05846]
AKI40_2963: Glycine betaine/carnitine/choline transport system permease protein opuCB [K05846]
AKI40_2965: ABC-type proline/glycine betaine transport system permease component [K05846]
AKI40_0714: Binding-protein-dependent transport systems inner membrane component [K05846]
AKI40_0715: Binding-protein-dependent transport systems inner membrane component [K05846]
AKI40_1690: ABC-type proline/glycine betaine transport system ATPase component [K05847; EC 7.6.2.9]
AKI40_2962: Glycine betaine/L-proline ABC transporter, ATPase subunit [K05847; EC 7.6.2.9]
AKI40_0713: ABC transporter related protein [K05847; EC 7.6.2.9]
malE (AKI40_4672): Maltose ABC transporter periplasmic protein [K10108]
malF (AKI40_4673): Maltose transport system permease protein malF [K10109]
AKI40_4674: Maltose transport system, permease protein [K10110]
AKI40_4671: ABC-type maltose transport system ATPase component [K10111; EC 7.5.2.-]
AKI40_0912: Oligogalacturonide transport system substrate-binding protein [K10192]
AKI40_0915: Oligogalacturonide ABC transporter, permease protein TogM [K10193]
AKI40_0914: Oligogalacturonide ABC transporter, permease protein TogN [K10194]
msmX (AKI40_0913): Carbohydrate uptake ABC transporter-1 family, ATP-binding protein [K10195]
AKI40_0584: YrbC protein [K07323]
AKI40_0583: YrbD protein [K02067]
AKI40_0582: Toluene ABC transporter, permease protein [K02066]
AKI40_0585: anti-sigma factor antagonist [K07122]
AKI40_0581: ABC-type transport system ATPase component [K02065]
AKI40_4932: D-ribose transporter subunit RbsB [K10439]
AKI40_4593: Ribose transport system substrate-binding protein [K10439]
AKI40_4933: Ribose transport system permease protein [K10440]
AKI40_4592: Ribose ABC transporter, permease protein [K10440]
AKI40_4591: ABC transporter related [K10441; EC 7.5.2.7]
rbsA (AKI40_4934): Ribose ABC transporter, ATP-binding protein [K10441; EC 7.5.2.7]
AKI40_4935: Ribose transport protein RbsD [K06726; EC 5.4.99.62]
AKI40_1998: L-arabinose ABC transporter, substrate-binding protein [K10537]
araH (AKI40_2000): L-arabinose ABC transporter, permease protein AraH [K10538]
araG (AKI40_1999): ABC L-arabinose transport system, ATPase component [K10539; EC 7.5.2.12]
AKI40_4477: ABC transporter Periplasmic binding protein YtfQ [K23508]
AKI40_4474: Inner membrane ABC transporter permease YjfF [K23509]
AKI40_4475: Ribose transport system permease protein RbsC [K23509]
AKI40_4476: ABC transporter ATP-binding protein [K10820; EC 7.5.2.9]
mglB (AKI40_1664): Galactose ABC transporter, periplasmic galactose-binding protein [K10540]
mglC (AKI40_1666): Galactoside transport system permease protein mglC [K10541]
mglA (AKI40_1665): Galactoside ABC transport system, ATPase component mglA [K10542; EC 7.5.2.11]
xylF (AKI40_0163): D-xylose ABC transporter, periplasmic substrate-binding protein [K10543]
AKI40_0161: D-xylose transport system permease component [K10544]
AKI40_0162: D-xylose ABC transporter, ATPase subunit [K10545; EC 7.5.2.10]
AKI40_4881: Rhamnose ABC transporter, periplasmic rhamnose-binding protein [K10559]
AKI40_4883: Rhamnose ABC transporter, permease protein [K10560]
rhaQ (AKI40_4884): Rhamnose ABC transport system permease component [K10561]
AKI40_4882: Rhamnose ABC transporter, ATP-binding protein [K10562; EC 7.5.2.-]
AKI40_0361: Glycerol-3-phosphate transporter periplasmic binding protein [K05813]
AKI40_4369: ABC transporter, periplasmic substrate-binding protein [K05813]
ugpA (AKI40_0362): SN-glycerol-3-phosphate ABC transporter, permease protein [K05814]
AKI40_4365: ABC transporter, permease protein [K05814]
AKI40_0363: sn-glycerol-3-phosphate transport system permease protein ugpE [K05815]
AKI40_4366: ABC transporter, permease protein [K05815]
AKI40_0364: SN-glycerol-3-phosphate ABC transporter, ATP-binding protein [K05816; EC 7.6.2.10]
AKI40_4368: Sugar ABC transporter, ATP-binding protein [K05816; EC 7.6.2.10]
pstS (AKI40_4960): Phosphate transport system substrate-binding protein [K02040]
pstC (AKI40_4961): Phosphate transport system permease protein [K02037]
pstA (AKI40_4962): Phosphate ABC transporter, permease protein PstA [K02038]
pstB (AKI40_4963): Phosphate ABC transporter, ATPase subunit [K02036; EC 7.3.2.1]
AKI40_1127: Phosphonate ABC transporter, periplasmic phosphonate binding protein [K02044]
AKI40_1125: Phosphonate ABC superfamily ATP binding cassette transporter, permease protein [K02042]
AKI40_1126: Phosphonate ABC transporter, permease protein [K02042]
AKI40_1128: Phosphonate ABC transporter, ATPase subunit [K02041; EC 7.3.2.2]
AKI40_3236: Amino acid ABC transporter substrate-binding protein, PAAT family [K10013]
AKI40_1540: Histidine/lysine/arginine/ornithine transport system substrate-binding protein [K10013]
AKI40_1543: Histidine/lysine/arginine/ornithine transport system permease protein [K10015]
AKI40_1542: Histidine transport system permease protein HisQ [K10016]
hisP (AKI40_1544): ABC amino acid transporter, ATPase subunit [K10017; EC 7.4.2.1]
hisJ (AKI40_1541): ABC superfamily, histidine transport protein [K10014]
glnH (AKI40_2261): Glutamine ABC transporter, substrate-binding protein [K10036]
glnP (AKI40_2260): Glutamine ABC transporter, permease protein [K10037]
glnQ (AKI40_2259): ABC-type polar amino acid transport system ATPase component [K10038; EC 7.4.2.1]
artJ (AKI40_2349): Arginine 3rd transport system periplasmic binding component [K09996]
artI (AKI40_2352): Arginine ABC transporter, periplasmic arginine-binding protein ArtI [K09997]
artM (AKI40_2350): Arginine transporter permease subunit ArtM [K09998]
AKI40_2351: Arginine 3rd transport system permease protein [K09999]
artP (AKI40_2353): ABC-type arginine transport system, ATPase component [K10000; EC 7.4.2.1]
gltI (AKI40_2134): Glutamate/aspartate transport system permease protein GltI [K10001]
gltK (AKI40_2132): Glutamate/aspartate transport system permease component [K10002]
gltJ (AKI40_2133): Glutamate/aspartate transport system permease protein [K10003]
gltL (AKI40_2131): ABC amino acid transporter, ATPase subunit [K10004; EC 7.4.2.1]
AKI40_3126: Extracellular solute-binding protein, family 3 precursor [K09969]
yhdW (AKI40_0520): General amino acid ABC transporter, periplasmic binding protein [K09969]
AKI40_3127: amino acid ABC transporter permease protein [K09970]
AKI40_0519: General amino acid ABC transporter, permease protein [K09970]
AKI40_3128: putative ABC transporter permease protein [K09971]
AKI40_0518: Amino acid ABC transporter permease component [K09971]
AKI40_3129: ABC glutamate/glutamine/aspartate/asparagine transporter, ATPase subunit bztD [K09972; EC 7.4.2.1]
AKI40_0517: ABC transporter, nucleotide binding/ATPase protein [K09972; EC 7.4.2.1]
fliY (AKI40_1981): Amino acid ABC transporter, periplasmic amino acid-binding protein [K02424]
AKI40_4645: amino acid abc transporter [K02424]
AKI40_1983: L-cystine ABC transporter, permease protein [K10009]
AKI40_4643: ABC transporter, permease protein [K10009]
yecC (AKI40_1984): ABC-type polar amino acid transport system, ATPase component [K10010; EC 7.4.2.1]
yecC (AKI40_4644): ABC-type polar amino acid transport system, ATPase component [K10010; EC 7.4.2.1]
livK (AKI40_3977): Branched-chain amino acid transport system substrate-binding protein [K01999]
AKI40_0351: Branched-chain amino acid ABC transporter, periplasmic amino acid-binding protein [K01999]
livK (AKI40_0354): Branched-chain amino acid transport system substrate-binding protein [K01999]
AKI40_3978: ABC transport system permease component [K01997]
livH (AKI40_0355): High-affinity branched-chain amino acid ABC transporter, permease protein [K01997]
livM (AKI40_0356): High-affinity branched-chain amino acid transport system permease protein livM [K01998]
AKI40_3979: Branched-chain amino acid ABC transporter, permease protein [K01998]
livG (AKI40_3980): ABC-type branched-chain amino acid transport system, ATPase component [K01995]
livG (AKI40_0357): ABC-type branched-chain amino acid transport system, ATPase component [K01995]
AKI40_0358: ABC-type branched-chain amino acid transport system, ATPase component [K01996]
AKI40_3981: Branched-chain amino acid ABC transporter, ATP-binding protein [K01996]
AKI40_3811: D-methionine ABC transporter, periplasmic D-methionine-binding protein [K02073]
AKI40_0902: ABC-type metal ion transport system, periplasmic component/surface antigen [K02073]
metQ (AKI40_4091): D-methionine ABC transporter, periplasmic D-methionine-binding lipoprotein [K02073]
AKI40_3856: D-methionine ABC superfamily ATP binding cassette transporter, binding protein [K02073]
AKI40_3809: D-methionine ABC transporter, permease protein [K02072]
AKI40_0901: D-methionine ABC transporter, permease protein [K02072]
AKI40_4090: D-methionine transport system permease protein metI [K02072]
AKI40_3858: putative D-methionine transport system permease protein metI [K02072]
AKI40_3810: putative ABC-type transport system ATPase component/cell divisio n protein [K02071]
AKI40_0900: ABC-type metal ion transport system, ATPase component [K02071]
metN (AKI40_4089): D-methionine ABC transporter, ATPase subunit [K02071]
AKI40_3857: Methionine uptake ABC transporter family, ATP-binding protein [K02071]
AKI40_2223: ABC transporter related [K11963]
AKI40_2452: Oligopeptide ABC transporter, periplasmic oligopeptide-binding protein [K15580]
oppA (AKI40_3349): Oligopeptide permease A [K15580]
AKI40_3284: Oligopeptide ABC transporter, periplasmic oligopeptide-binding protein [K15580]
oppB (AKI40_3348): Oligopeptide permease ABC transporter membrane component [K15581]
AKI40_3347: ABC-type dipeptide/oligopeptide/nickel transport system permease component [K15582]
oppD (AKI40_3346): Oligopeptide/dipeptide ABC transporter, ATPase subunit [K15583]
AKI40_3345: Oligopeptide/dipeptide ABC transporter, ATPase subunit [K10823]
AKI40_0191: Dipeptide ABC transporter, periplasmic dipeptide-binding protein DppA [K12368]
AKI40_3230: ABC-type dipeptide transport system, periplasmic component [K12368]
AKI40_3196: Dipeptide ABC transporter, periplasmic dipeptide-binding protein DppA [K12368]
AKI40_0192: Dipeptide ABC transporter, permease protein DppB [K12369]
AKI40_0193: Dipeptide transport system permease protein dppC [K12370]
dppD (AKI40_0194): Oligopeptide/dipeptide ABC transporter, ATPase subunit [K12371]
AKI40_0195: Oligopeptide/dipeptide ABC transporter, ATPase subunit [K12372]
AKI40_3296: Peptide transport periplasmic protein [K19226]
AKI40_3297: Peptide ABC transporter, permease protein SapB [K19227]
AKI40_3298: Peptide transport permease protein [K19228]
AKI40_3299: Antimicrobial peptide ABC transporter, ATPase subunit [K19229]
sapF (AKI40_3300): ABC-type antimicrobial peptide transport system, ATPase component [K19230]
nikA (AKI40_0303): Nickel ABC transporter [K15584]
AKI40_0302: Nickel transport system permease protein nikB [K15585]
AKI40_0301: Nickel transporter permease NikC [K15586]
nikD (AKI40_0300): Nickel ABC transporter, ATP-binding protein [K15587; EC 7.2.2.11]
nikE (AKI40_0299): Nickel ABC transporter, ATP-binding protein NikE [K10824; EC 7.2.2.11]
AKI40_2290: Glutathione ABC transporter, periplasmic glutathione-binding protein GsiB [K13889]
AKI40_2291: Glutathione ABC transporter, permease protein GsiC [K13890]
AKI40_2292: ABC-type dipeptide/oligopeptide/nickel transport system permease component [K13891]
AKI40_2289: Oligopeptide/dipeptide ABC transporter, ATPase subunit [K13892]
AKI40_1637: ABC transporter, periplasmic substrate-binding protein, oligopeptide/dipeptide uptake family [K13893]
AKI40_1636: ABC transporter, permease protein [K13894]
yejE (AKI40_1635): Inner membrane ABC transporter permease protein YejE [K13895]
AKI40_1634: Oligopeptide transport system permease oppB [K13896]
AKI40_3694: iron-enterobactin transporter periplasmic binding protein [K23185]
AKI40_3696: Ferrichrome transport system permease protein FhuB [K23186]
AKI40_3697: Ferric enterobactin transport system permease protein fepG [K23187]
fepC (AKI40_3698): Iron-enterobactin transporter subunit [K23188; EC 7.2.2.17, 7.2.2.-]
AKI40_4137: ABC-type Fe3+-hydroxamate transport system, periplasmic component [K23227]
AKI40_4136: Iron-hydroxamate transporter permease subunit [K23228]
AKI40_4138: ABC-type cobalamin/Fe3+-siderophores transport system ATPase component [K10829; EC 7.2.2.16]
AKI40_4131: Vitamin B12-transporter protein BtuF [K06858]
btuC (AKI40_2756): Vitamin B12 ABC transport system permease component [K06073]
AKI40_2758: ABC-type cobalamin transport system, ATPase component [K06074; EC 7.6.2.8]
AKI40_3574: Adhesin-like protein [K09815]
znuB (AKI40_3576): Zinc uptake ABC transporter, permease protein ZnuB [K09816]
znuC (AKI40_3575): High-affinity zinc uptake ABC transporter, ATP-binding protein ZnuC [K09817; EC 7.2.2.20]
cbiN (AKI40_1800): Cobalt transport protein CbiN [K02009]
AKI40_1799: Cobalt transporter CbiM [K02007]
AKI40_1801: Cobalt ABC transporter, permease protein CbiQ [K02008]
cbiO (AKI40_1802): Cobalt ABC transporter, ATPase subunit [K02006]
AKI40_1758: ABC-type transporter protein [K09690]
AKI40_1759: ABC-type transporter protein [K09691; EC 7.5.2.14]
AKI40_2640: Lipoprotein ABC superfamily ATP binding cassette transporter, permease protein [K09808]
AKI40_2638: ABC-type transport system, involved in lipoprotein release, permease component [K09808]
lolD (AKI40_2639): Outer membrane-specific lipoprotein transporter subunit [K09810; EC 7.6.2.-]
AKI40_4431: Permease YjgP/YjgQ family protein [K07091]
yjgQ (AKI40_4430): transport system permease component [K11720]
yhbG (AKI40_0575): ABC-type transport system, ATPase component [K06861; EC 7.5.2.5]
AKI40_0348: Protein insertion permease FtsX, putative [K09811]
AKI40_0347: ATPase involved in cell division [K09812]
AKI40_2400: Lipid transporter ATP-binding/permease protein [K11085; EC 7.5.2.6]
AKI40_3886: ABC transporter, ATP-binding/permease protein [K18889]
mdlB (AKI40_3885): ABC-type multidrug transport system, ATPase and permease component [K18890]
AKI40_2378: Cysteine ABC transport system, ATP-binding/permease protein cydC [K16012]
AKI40_2379: ABC transporter, ATP-binding and permease protein [K16013]
AKI40_2369: ABC-type antimicrobial peptide transport system, ATPase component [K05685; EC 7.6.2.-]
AKI40_1618: ABC transporter ATP-binding and permease protein [K06159]
